# Prolactin signaling pathway - Bos javanicus (banteng)
KEGG pathway bjv04917
Organism: Bos javanicus (banteng) (Eukaryotes > Animals > Mammals > Artiodactyla)
Genes are placed on KEGG's reference pathway by orthology. The organism may not use every step.
Only part of this genome's gene assignments is listed here.
Class: Organismal Systems > Endocrine system

Interactions and regulation (reference wiring, genes placed by orthology)
  Key: -> activation, -| inhibition, => induced expression, =| repressed expression, --- binding, -+- dissociation, ..> indirect effect, -/- lost interaction, ... state change.
  PRLR -> JAK2
  JAK2 -> SHC1 group (SHC1, SHC2, SHC3, SHC4)
  SHC1 group -> GRB2
  GRB2 -> SOS2/SOS1
  SOS2/SOS1 -> KRAS/NRAS
  KRAS/NRAS -> RAF1; MAPK8/MAPK10/MAPK9
  MAPK8/MAPK10/MAPK9 -> MAPK14 group (MAPK14, MAPK13, MAPK12, MAPK11)
  MAPK14 group -> MAPK1/MAPK3
  MAPK1/MAPK3 -> FOS (indirect effect)
  FOS => CCND1
  RAF1 -> MAP2K1/MAP2K2 (phosphorylation)
  RAF1 -> PIK3CD group (PIK3CD, PIK3CA, PIK3CB, PIK3R1, PIK3R3, PIK3R2)
  RAF1 -> Phosphatidylinositol-3,4,5-trisphosphate
  PIK3CD group -> Phosphatidylinositol-3,4,5-trisphosphate
  Phosphatidylinositol-3,4,5-trisphosphate -> AKT3/AKT2/AKT1
  AKT3/AKT2/AKT1 -| GSK3B (phosphorylation)
  GSK3B -| CCND1 (phosphorylation)
  MAP2K1/MAP2K2 -> MAPK1/MAPK3 (phosphorylation)
  AKT3/AKT2/AKT1 -| FOXO3 (phosphorylation)
  SOCS1 group (SOCS1, SOCS2, SOCS3, SOCS4, SOCS5) -| JAK2; STAT1 group (STAT1, STAT3, STAT5A, STAT5B)
  JAK2 -> STAT1 group
  STAT1 group => CCND1; CISH; TNFSF11; LHCGR; ESR1; TH; PRLR; SLC2A2; GCK; CCND2/133227577 [CCND2]; INS
  CISH -| PRLR
  TNFSF11 -> TNFRSF11A
  TNFRSF11A -> NFKB1/RELA (indirect effect)
  NFKB1/RELA => CCND1

Genes
  TH (133241615): tyrosine 3-monooxygenase [K00501; EC 1.14.16.2]
  PIK3CD (133227815): phosphatidylinositol-4,5-bisphosphate 3-kinase catalytic subunit alpha/beta/delta [K00922; EC 2.7.1.153]
  PIK3CA (133246704): phosphatidylinositol-4,5-bisphosphate 3-kinase catalytic subunit alpha/beta/delta [K00922; EC 2.7.1.153]
  PIK3CB (133249688): phosphatidylinositol-4,5-bisphosphate 3-kinase catalytic subunit alpha/beta/delta [K00922; EC 2.7.1.153]
  NFKB1 (133249306): nuclear factor NF-kappa-B p105 subunit [K02580]
  PIK3R1 (133233505): phosphoinositide-3-kinase regulatory subunit alpha/beta/delta [K02649]
  PIK3R3 (133244661): phosphoinositide-3-kinase regulatory subunit alpha/beta/delta [K02649]
  PIK3R2 (133250392): phosphoinositide-3-kinase regulatory subunit alpha/beta/delta [K02649]
  GSK3B (133237455): glycogen synthase kinase 3 beta [K03083; EC 2.7.11.26]
  SOS2 (133255258): son of sevenless [K03099]
  SOS1 (133256909): son of sevenless [K03099]
  LHCGR (133256996): lutropin-choriogonadotropic hormone receptor [K04248]
  GRB2 (133232885): growth factor receptor-bound protein 2 [K04364]
  RAF1 (133235543): RAF proto-oncogene serine/threonine-protein kinase [K04366; EC 2.7.11.1]
  MAP2K1 (133255661): mitogen-activated protein kinase kinase 1 [K04368; EC 2.7.12.2]
  MAP2K2 (133250870): mitogen-activated protein kinase kinase 2 [K04369; EC 2.7.12.2]
  MAPK1 (133229177): mitogen-activated protein kinase 1/3 [K04371; EC 2.7.11.24]
  MAPK3 (133238450): mitogen-activated protein kinase 1/3 [K04371; EC 2.7.11.24]
  FOS (133254987): proto-oncogene protein c-fos [K04379]
  MAPK8 (133240572): mitogen-activated protein kinase 8/9/10 (c-Jun N-terminal kinase) [K04440; EC 2.7.11.24]
  MAPK10 (133249809): mitogen-activated protein kinase 8/9/10 (c-Jun N-terminal kinase) [K04440; EC 2.7.11.24]
  MAPK9 (133250268): mitogen-activated protein kinase 8/9/10 (c-Jun N-terminal kinase) [K04440; EC 2.7.11.24]
  MAPK14 (133236154): p38 MAP kinase [K04441; EC 2.7.11.24]
  MAPK13 (133236156): p38 MAP kinase [K04441; EC 2.7.11.24]
  MAPK12 (133248575): p38 MAP kinase [K04441; EC 2.7.11.24]
  MAPK11 (133248576): p38 MAP kinase [K04441; EC 2.7.11.24]
  JAK2 (133252625): Janus kinase 2 [K04447; EC 2.7.10.2]
  AKT3 (133227689): RAC serine/threonine-protein kinase [K04456; EC 2.7.11.1]
  AKT2 (133230605): RAC serine/threonine-protein kinase [K04456; EC 2.7.11.1]
  AKT1 (133234666): RAC serine/threonine-protein kinase [K04456; EC 2.7.11.1]
  CCND1 (133241580): G1/S-specific cyclin-D1 [K04503]
  INS (133241617): insulin [K04526]
  STAT3 (133232446): signal transducer and activator of transcription 3 [K04692]
  SOCS1 (133238242): suppressor of cytokine signaling 1 [K04694]
  SOCS2 (133247232): suppressor of cytokine signaling 2 [K04695]
  SOCS3 (133232803): suppressor of cytokine signaling 3 [K04696]
  SOCS4 (133254736): suppressor of cytokine signaling 4 [K04697]
  SOCS5 (133256973): suppressor of cytokine signaling 5 [K04698]
  CISH (133235708): cytokine inducible SH2-containing protein [K04701]
  RELA (133241457): transcription factor p65 [K04735]
  PRLR (133233684): prolactin receptor [K05081]
  TNFRSF11A (133237822): tumor necrosis factor receptor superfamily member 11A [K05147]
  TNFSF11 (133258178): tumor necrosis factor ligand superfamily member 11 [K05473]
  SHC1 (133239926): SHC-transforming protein 1 [K06279]
  SLC2A2 (133247363): MFS transporter, SP family, solute carrier family 2 (facilitated glucose transporter), member 2 [K07593]
  KRAS (133248006): GTPase KRas [K07827]
  NRAS (133243503): GTPase NRas [K07828]
  ESR1 (133254193): estrogen receptor alpha [K08550]
  FOXO3 (133253864): forkhead box protein O3 [K09408]
  133227577: G1/S-specific cyclin-D2 [K10151]
  CCND2 (133248290): G1/S-specific cyclin-D2 [K10151]
  STAT1 (133261771): signal transducer and activator of transcription 1 [K11220]
  STAT5A (133232444): signal transducer and activator of transcription 5A [K11223]
  STAT5B (133232445): signal transducer and activator of transcription 5B [K11224]
  GCK (133246300): glucokinase [K12407; EC 2.7.1.2]
  SHC2 (133251159): SHC-transforming protein 2 [K17447]
  SHC3 (133253079): SHC-transforming protein 3 [K17448]
  SHC4 (133254685): SHC-transforming protein 4 [K17449]
